MapMan bin: Cellular respiration > oxidative phosphorylation > ATP synthase complex > peripheral MF1 subcomplex > subunit gamma
Species: Chondrus crispus
Database: MapMan bin assignment (Mercator4 X4, Ensembl Plants 39)
Identifier: 2.4.6.2.3
Parent bin: Cellular respiration > oxidative phosphorylation > ATP synthase complex > peripheral MF1 subcomplex

Genes assigned to this bin (1):
- CHC_T00008404001 (mitochondrial F-type ATPase F1 subunit gamma, precursor)
